Energy Metabolism in Marinospirillum celere DSM 18438
Subsystem of EMBL GEMs Marinospirillum celere DSM 18438, a genome-scale metabolic model of Marinospirillum celere DSM 18438. It holds 6 reactions and 2 genes.
The model file names no subsystems; reactions are grouped by the subsystem or pathway that their identifiers have in BiGG, VMH, KEGG or MetaCyc, so a group may be only a fragment of its pathway.

1. Quinon:iron(III) oxidoreductase (FERIRDe)
   2 Fe3+ [extracellular space] + Ubiquinol [cytosol] -> 2 Fe2+ [extracellular space] + 2 H+ [extracellular space] + Ubiquinone [cytosol]

2. Ferredoxin NADPH linked hydrogenase (HYDFDN2r)
   2 H2 + NADP+ + Ferredoxin (oxidized form 4:2) <-> 3 H+ + NADPH + Ferredoxin (reduced form 4:2)  (cytosol)

3. NADH dehydrogenase (NADHDH)
   3 H+ [cytosol] + NADH [cytosol] + Ubiquinone [cytosol] -> NAD+ [cytosol] + 2 H+ [extracellular space] + Ubiquinol [cytosol]
   Genes: WP_091958919.1

4. Cytochrome-c oxidase (2 protons translocated) periplasm (CYOO2pp), EC 1.9.3.1
   4 H+ [cytosol] + 0.5 O2 [cytosol] + 2 Ferrocytochrome C [cytosol] -> H2O [cytosol] + 2 H+ [periplasm] + 2 Ferricytochrome c [cytosol]

5. Cytochrome b Cytochrome c electron transfer (CYTBCYTC)
   Ferrocytochrome c C42H53FeN8O6S2 + Ferricytochrome c <-> Ferricytochrome b + Ferrocytochrome C  (cytosol)
   Genes: WP_091962668.1

6. Cytochrome b Menaquinone oxidoreductase (CYTBMQOR2pp)
   Menaquinol 8 [cytosol] + 2 Ferricytochrome b [cytosol] -> Menaquinone 8 [cytosol] + 2 H+ [periplasm] + 2 Ferrocytochrome c C42H53FeN8O6S2 [cytosol]

Genes: WP_091962668.1, WP_091958919.1